(R)-noradrenaline biosynthesis in Cyanoderma ruficeps

Class: Catecholamine biosynthesis. Proteins placed by automatic annotation (unreviewed entries).

Sub-pathway: (R)-noradrenaline from dopamine
Step 1 of 1: dopamine beta-monooxygenase (EC 1.14.17.1). Genes: ENSCRFG00000009562.1 (A0A8C3QWY8)
  dopamine + 2 L-ascorbate + O2 = (R)-noradrenaline + 2 monodehydro-L-ascorbate radical + H2O [RHEA:19117]
